Organism: Ovis aries

Receptors in cell-cell communication lists:
ALK: listed by ConnectomeDB2025; inferred from the human pair; PMID 26630010, 34646012

Ligand: ALKAL2